A KEGG organism pathway
Organism: Corynebacterium auriscanis (Prokaryotes > Bacteria > Actinomycetota > Corynebacterium)
Genes are placed on KEGG's reference pathway by orthology. The organism may not use every step.
Only part of this genome's gene assignments is listed here.

Reaction sequence 1
1) Pyruvate + Thiamin diphosphate => 2-(alpha-Hydroxyethyl)thiamine diphosphate. Pyruvate + Thiamin diphosphate <=> 2-(alpha-Hydroxyethyl)thiamine diphosphate + CO2 (R00014, EC 1.2.4.1). Catalysed by pyruvate dehydrogenase E1 component: aceE (CAURIC_03715).
2) 2-(alpha-Hydroxyethyl)thiamine diphosphate + Enzyme N6-(lipoyl)lysine <=> [Dihydrolipoyllysine-residue acetyltransferase] S-acetyldihydrolipoyllysine + Thiamin diphosphate (R03270, EC 1.2.4.1). Catalysed by pyruvate dehydrogenase E1 component: aceE.
3) [Dihydrolipoyllysine-residue acetyltransferase] S-acetyldihydrolipoyllysine <=> Acetyl-CoA + Enzyme N6-(dihydrolipoyl)lysine. Acetyl-CoA + Enzyme N6-(dihydrolipoyl)lysine <=> CoA + [Dihydrolipoyllysine-residue acetyltransferase] S-acetyldihydrolipoyllysine (R02569, EC 2.3.1.12). Catalysed by pyruvate dehydrogenase E2 component (dihydrolipoyllysine-residue acetyltransferase): aceF (CAURIC_03900).
Alternative to steps 1-3: Pyruvate => Acetyl-CoA. Pyruvate + CoA + NAD+ <=> Acetyl-CoA + CO2 + NADH + H+ (R00209, EC 1.2.1.104). Catalysed by pyruvate dehydrogenase E1 component: aceE; dihydrolipoyl dehydrogenase: lpd (CAURIC_10380); pyruvate dehydrogenase E2 component (dihydrolipoyllysine-residue acetyltransferase): aceF.
4) Enzyme N6-(dihydrolipoyl)lysine <=> Enzyme N6-(lipoyl)lysine. Enzyme N6-(dihydrolipoyl)lysine + NAD+ <=> Enzyme N6-(lipoyl)lysine + NADH + H+ (R07618, EC 1.8.1.4). Catalysed by dihydrolipoyl dehydrogenase: lpd.

Reaction sequence 2
1) Acetyl-CoA <=> Acetyl phosphate. Acetyl-CoA + Orthophosphate <=> CoA + Acetyl phosphate (R00230, EC 2.3.1.8). Catalysed by phosphate acetyltransferase: pta (CAURIC_01750).
2) Acetyl phosphate <=> Acetate. ATP + Acetate <=> ADP + Acetyl phosphate (R00315, EC 2.7.2.1). Catalysed by acetate kinase: ackA (CAURIC_01755).

Further reactions
Oxaloacetate <=> (S)-Malate. (S)-Malate + NAD+ <=> Oxaloacetate + NADH + H+ (R00342, EC 1.1.1.37). Catalysed by malate dehydrogenase: mdh (CAURIC_03280).
Phosphoenolpyruvate => Pyruvate. ATP + Pyruvate <=> ADP + Phosphoenolpyruvate (R00200, EC 2.7.1.40). Catalysed by pyruvate kinase: pyk (CAURIC_04395).
Acetyl-CoA => Acetoacetyl-CoA. 2 Acetyl-CoA <=> CoA + Acetoacetyl-CoA (R00238, EC 2.3.1.9). Catalysed by acetyl-CoA C-acetyltransferase: fadA (CAURIC_01195), fadI (CAURIC_04605).
Acetyl-CoA => (S)-Malate. (S)-Malate + CoA <=> Acetyl-CoA + H2O + Glyoxylate (R00472, EC 2.3.3.9). Catalysed by malate synthase: glcB (CAURIC_10345).
Pyruvate => Acetate. Pyruvate + Ubiquinone + H2O <=> Acetate + Ubiquinol + CO2 (R03145, EC 1.2.5.1). Catalysed by pyruvate dehydrogenase (quinone): poxB (CAURIC_03970).
Acetate <=> Acetyl-CoA. Succinyl-CoA + Acetate <=> Acetyl-CoA + Succinate (R10343, EC 2.8.3.18). Catalysed by succinyl-CoA:acetate CoA-transferase: cat1 (CAURIC_02425).
Acetyl-CoA => Malonyl-CoA. ATP + Acetyl-CoA + HCO3- <=> ADP + Orthophosphate + Malonyl-CoA (R00742, EC 6.4.1.2). Catalysed by acetyl-CoA/propionyl-CoA/long-chain acyl-CoA carboxylase, biotin carboxylase, biotin carboxyl carrier protein: accC1 (CAURIC_03845), accC2 (CAURIC_07125), accA2 (CAURIC_09090).
Acetyl-CoA => alpha-Isopropylmalate. alpha-Isopropylmalate + CoA <=> Acetyl-CoA + 3-Methyl-2-oxobutanoic acid + H2O (R01213, EC 2.3.3.13). Catalysed by 2-isopropylmalate synthase: leuA (CAURIC_10770).
Phosphoenolpyruvate => Pyruvate. Nucleoside triphosphate + Pyruvate <=> NDP + Phosphoenolpyruvate (R02320, EC 2.7.1.40). Catalysed by pyruvate kinase: pyk.
Oxaloacetate <=> Phosphoenolpyruvate. GTP + Oxaloacetate <=> GDP + Phosphoenolpyruvate + CO2 (R00431, EC 4.1.1.32). Catalysed by phosphoenolpyruvate carboxykinase (GTP): pckG (CAURIC_01125).
Oxaloacetate <=> Phosphoenolpyruvate. ITP + Oxaloacetate <=> IDP + Phosphoenolpyruvate + CO2 (R00726, EC 4.1.1.32). Catalysed by phosphoenolpyruvate carboxykinase (GTP): pckG.
(S)-Malate <=> Fumarate. (S)-Malate <=> Fumarate + H2O (R01082, EC 4.2.1.2). Catalysed by fumarate hydratase, class II: fumC (CAURIC_07730).
(S)-Malate <=> Oxaloacetate. (S)-Malate + FAD <=> Oxaloacetate + FADH2 (R01257, EC 1.1.5.4). Catalysed by malate dehydrogenase (quinone): mqo (CAURIC_06310).
(S)-Lactate <=> Pyruvate. (S)-Lactate + NAD+ <=> Pyruvate + NADH + H+ (R00703, EC 1.1.1.27). Catalysed by L-lactate dehydrogenase: ldh1 (CAURIC_00910).
Ethanol <=> Acetaldehyde. Ethanol + NADP+ <=> Acetaldehyde + NADPH + H+ (R00746, EC 1.1.1.2). Catalysed by alcohol dehydrogenase (NADP+): adhC2 (CAURIC_11155).
Acetaldehyde <=> Acetate. Acetaldehyde + NADP+ + H2O <=> Acetate + NADPH + H+ (R00711, EC 1.2.1.-). Catalysed by aldehyde dehydrogenase: thcA (CAURIC_01465).

This pathway is Pyruvate metabolism - Corynebacterium auriscanis.
KEGG pathway caus00620
Class: Metabolism > Carbohydrate metabolism

Modules complete in this genome
Phosphate acetyltransferase-acetate kinase pathway, acetyl-CoA => acetate (M00579)
Pyruvate oxidation, pyruvate => acetyl-CoA (M00307)
